Protoheme biosynthesis in Desulfomicrobium orale DSM 12838

Class: Porphyrin-containing compound metabolism. Proteins placed by automatic annotation (unreviewed entries).

Member: siroheme decarboxylase (EC 4.1.1.111). Genes: AXF15_04765 (A0A0X8JQ61), AXF15_03645 (A0A109W6M4)
  siroheme + 2 H(+) = 12,18-didecarboxysiroheme + 2 CO2 [RHEA:19093]
